A KEGG organism pathway
Organism: Bilophila wadsworthia (Prokaryotes > Bacteria > Thermodesulfobacteriota > Bilophila)
The steps and any description are KEGG's general ones. This genome's genes are matched to them by orthology.
Only part of this genome's gene assignments is listed here.

## Reactions
- ADP-D-glycero-beta-D-manno-heptose <=> ADP-L-glycero-beta-D-manno-heptose (R05176, EC 5.1.3.20). Catalysed by ADP-L-glycero-D-manno-heptose 6-epimerase: WCP94_001162.
- D-Glucose 1-phosphate <=> CDP-glucose. CTP + D-Glucose 1-phosphate <=> Diphosphate + CDP-glucose (R00956, EC 2.7.7.33). Catalysed by glucose-1-phosphate cytidylyltransferase: WCP94_001554.
- 3-Deoxy-D-manno-octulosonate => CMP-3-deoxy-D-manno-octulosonate. CTP + 3-Deoxy-D-manno-octulosonate <=> Diphosphate + CMP-3-deoxy-D-manno-octulosonate (R03351, EC 2.7.7.38). Catalysed by 3-deoxy-manno-octulosonate cytidylyltransferase (CMP-KDO synthetase): WCP94_001137.
- GDP-mannose => GDP-4-dehydro-6-deoxy-D-mannose. GDP-mannose <=> GDP-4-dehydro-6-deoxy-D-mannose + H2O (R00888, EC 4.2.1.47). Catalysed by GDPmannose 4,6-dehydratase: WCP94_001731.

Name of this pathway: O-Antigen nucleotide sugar biosynthesis - Bilophila wadsworthia
KEGG pathway bws00541
Class: Metabolism > Glycan biosynthesis and metabolism

## Modules complete in this genome
- CMP-KDO biosynthesis, ribulose-5P => CMP-KDO (M00063)
- ADP-LDmanHep biosynthesis, sedoheptulose-7P => ADP-LDmanHep (M00064)
- GDP-6-deoxy-Tal biosynthesis, GDP-Man => GDP-6-deoxy-Tal (M01019)
